A KEGG organism pathway
Organism: Phyllobacterium meliloti (Prokaryotes > Bacteria > Alphaproteobacteria > Phyllobacterium)
The steps and any description are KEGG's general ones. This genome's genes are matched to them by orthology.
Only part of this genome's gene assignments is listed here.

## Reactions
- 1-Hydroxymethylnaphthalene => 1-Naphthaldehyde. 1-Hydroxymethylnaphthalene + NAD+ <=> 1-Naphthaldehyde + NADH + H+ (R06917, EC 1.1.1.1). Catalysed by S-(hydroxymethyl)glutathione dehydrogenase / alcohol dehydrogenase: LLE53_013280.
- (2-Naphthyl)methanol => 2-Naphthaldehyde. (2-Naphthyl)methanol + NAD+ <=> 2-Naphthaldehyde + NADH + H+ (R06927, EC 1.1.1.1). Catalysed by S-(hydroxymethyl)glutathione dehydrogenase / alcohol dehydrogenase: LLE53_013280.

Name of this pathway: Naphthalene degradation - Phyllobacterium meliloti
KEGG pathway pmel00626
Class: Metabolism > Xenobiotics biodegradation and metabolism
